A KEGG organism pathway
Organism: Coniophora puteana (Eukaryotes > Fungi > Basidiomycetes > Agaricomycetes)
Derived from the reference map by orthology, which does not show that the pathway is active here.

[Reaction sequence 1]
(1) (Glc)3 (GlcNAc)2 (Man)9 (Asn)1 => (Glc)2 (GlcNAc)2 (Man)9 (Asn)1. H2O + G00009 <=> beta-D-Glucose + G00171 (R05979, EC 3.2.1.106). Catalysed by mannosyl-oligosaccharide glucosidase: CONPUDRAFT_47986.
(2) (Glc)2 (GlcNAc)2 (Man)9 (Asn)1 => (Glc)1 (GlcNAc)2 (Man)9 (Asn)1. H2O + G00171 <=> D-Glucose + G00010 (R05980, EC 3.2.1.207). Catalysed by mannosyl-oligosaccharide alpha-1,3-glucosidase: CONPUDRAFT_105541.
(3) (Glc)1 (GlcNAc)2 (Man)9 (Asn)1 => (GlcNAc)2 (Man)9 (Asn)1. H2O + G00010 <=> D-Glucose + G00011 (R05981, EC 3.2.1.207). Catalysed by mannosyl-oligosaccharide alpha-1,3-glucosidase: CONPUDRAFT_105541.
(4) (GlcNAc)2 (Man)9 (Asn)1 => (GlcNAc)2 (Man)8 (Asn)1. H2O + G00011 <=> D-Mannose + G10694 (R06722, EC 3.2.1.209). Catalysed by endoplasmic reticulum Man9GlcNAc2 1,2-alpha-mannosidase: CONPUDRAFT_96550.
(5) (GlcNAc)2 (Man)8 (Asn)1 => (GlcNAc)2 (Man)5 (Asn)1. G10694 + 3 H2O <=> G00012 + 3 D-Mannose (R12479, EC 3.2.1.113). Catalysed by mannosyl-oligosaccharide alpha-1,2-mannosidase: CONPUDRAFT_107202, CONPUDRAFT_109018, CONPUDRAFT_138678, CONPUDRAFT_140388, CONPUDRAFT_82369.

[Reaction sequence 2]
(1) Dolichyl phosphate => N-Acetyl-D-glucosaminyldiphosphodolichol. UDP-N-acetyl-alpha-D-glucosamine + Dolichyl phosphate <=> UMP + N-Acetyl-D-glucosaminyldiphosphodolichol (R05969, EC 2.7.8.15). Catalysed by UDP-N-acetylglucosamine--dolichyl-phosphate N-acetylglucosaminephosphotransferase: CONPUDRAFT_123723.
(2) N-Acetyl-D-glucosaminyldiphosphodolichol => N,N'-Chitobiosyldiphosphodolichol. UDP-N-acetyl-D-glucosamine + N-Acetyl-D-glucosaminyldiphosphodolichol <=> UDP + N,N'-Chitobiosyldiphosphodolichol (R05970, EC 2.4.1.141). Catalysed by beta-1,4-N-acetylglucosaminyltransferase: CONPUDRAFT_79750.
(3) N,N'-Chitobiosyldiphosphodolichol => (GlcNAc)2 (Man)1 (PP-Dol)1. GDP-D-mannose + N,N'-Chitobiosyldiphosphodolichol <=> GDP + G00003 (R05972, EC 2.4.1.142). Catalysed by beta-1,4-mannosyltransferase: CONPUDRAFT_94665.
(4) (GlcNAc)2 (Man)1 (PP-Dol)1 => (GlcNAc)2 (Man)2 (PP-Dol)1. GDP-D-mannose + G00003 <=> GDP + G00004 (R05973, EC 2.4.1.132). Catalysed by alpha-1,3/alpha-1,6-mannosyltransferase: CONPUDRAFT_118510.
(5) (GlcNAc)2 (Man)2 (PP-Dol)1 => (GlcNAc)2 (Man)3 (PP-Dol)1. GDP-D-mannose + G00004 <=> GDP + G00005 (R06238, EC 2.4.1.257). Catalysed by alpha-1,3/alpha-1,6-mannosyltransferase: CONPUDRAFT_118510.
(6) (GlcNAc)2 (Man)3 (PP-Dol)1 => (GlcNAc)2 (Man)4 (PP-Dol)1. G00005 + GDP-D-mannose <=> G10526 + GDP (R06127, EC 2.4.1.131). Catalysed by alpha-1,2-mannosyltransferase: CONPUDRAFT_56662.
(7) (GlcNAc)2 (Man)4 (PP-Dol)1 => (GlcNAc)2 (Man)5 (PP-Dol)1. G10526 + GDP-D-mannose <=> G00006 + GDP (R06128, EC 2.4.1.131). Catalysed by alpha-1,2-mannosyltransferase: CONPUDRAFT_56662.
(8) (GlcNAc)2 (Man)5 (PP-Dol)1 => (GlcNAc)2 (Man)6 (PP-Dol)1. Dolichyl phosphate D-mannose + G00006 <=> Dolichyl phosphate + G10595 (R06258, EC 2.4.1.258). Catalysed by alpha-1,3-mannosyltransferase: CONPUDRAFT_48179.
(9) (GlcNAc)2 (Man)6 (PP-Dol)1 => (GlcNAc)2 (Man)7 (PP-Dol)1. Dolichyl phosphate D-mannose + G10595 <=> Dolichyl phosphate + G10596 (R06259, EC 2.4.1.259). Catalysed by alpha-1,2-mannosyltransferase: CONPUDRAFT_161625.
(10) (GlcNAc)2 (Man)7 (PP-Dol)1 => (GlcNAc)2 (Man)8 (PP-Dol)1. Dolichyl phosphate D-mannose + G10596 <=> Dolichyl phosphate + G10597 (R06260, EC 2.4.1.260). Catalysed by alpha-1,6-mannosyltransferase: CONPUDRAFT_151427.
(11) (GlcNAc)2 (Man)8 (PP-Dol)1 => (GlcNAc)2 (Man)9 (PP-Dol)1. Dolichyl phosphate D-mannose + G10597 <=> Dolichyl phosphate + G00007 (R06261, EC 2.4.1.261). Catalysed by alpha-1,2-mannosyltransferase: CONPUDRAFT_161625.
(12) From the substrate of step 1: Dolichyl phosphate => Dolichyl beta-D-glucosyl phosphate. UDP-glucose + Dolichyl phosphate <=> UDP + Dolichyl beta-D-glucosyl phosphate (R01005, EC 2.4.1.117). Catalysed by dolichyl-phosphate beta-glucosyltransferase: CONPUDRAFT_132035.
(13) Dolichyl beta-D-glucosyl phosphate + (GlcNAc)2 (Man)9 (PP-Dol)1 => (Glc)1 (GlcNAc)2 (Man)9 (PP-Dol)1. Dolichyl D-glucosyl phosphate + G00007 <=> Dolichyl phosphate + G10598 (R06262, EC 2.4.1.267). Catalysed by alpha-1,3-glucosyltransferase: CONPUDRAFT_90366.
(14) (Glc)1 (GlcNAc)2 (Man)9 (PP-Dol)1 => (Glc)2 (GlcNAc)2 (Man)9 (PP-Dol)1. Dolichyl D-glucosyl phosphate + G10598 <=> Dolichyl phosphate + G10599 (R06263, EC 2.4.1.265). Catalysed by alpha-1,3-glucosyltransferase: CONPUDRAFT_54920.
(15) (Glc)2 (GlcNAc)2 (Man)9 (PP-Dol)1 => (Glc)3 (GlcNAc)2 (Man)9 (PP-Dol)1. Dolichyl D-glucosyl phosphate + G10599 <=> Dolichyl phosphate + G00008 (R06264, EC 2.4.1.256). Catalysed by alpha-1,2-glucosyltransferase: CONPUDRAFT_45145.

[Further reactions]
(Glc)3 (GlcNAc)2 (Man)9 (PP-Dol)1 + Protein asparagine => Dolichyl diphosphate + (Glc)3 (GlcNAc)2 (Man)9 (Asn)1. Protein asparagine + G00008 <=> Dolichyl diphosphate + G00009 (R05976, EC 2.4.99.18). Catalysed by dolichyl-diphosphooligosaccharide---protein glycosyltransferase: CONPUDRAFT_85444; dolichyl-diphosphooligosaccharide---protein glycosyltransferase subunit 1 (ribophorin I): CONPUDRAFT_139561; dolichyl-diphosphooligosaccharide---protein glycosyltransferase subunit 2 (ribophorin II): CONPUDRAFT_127967; dolichyl-diphosphooligosaccharide---protein glycosyltransferase subunit DAD1/OST2: CONPUDRAFT_81956; dolichyl-diphosphooligosaccharide---protein glycosyltransferase subunit DDOST/WBP1: CONPUDRAFT_48730.
Dolichol => Dolichyl phosphate. CTP + Dolichol <=> CDP + Dolichyl phosphate (R01018, EC 2.7.1.108). Catalysed by dolichol kinase: CONPUDRAFT_119896.
GDP-mannose + Dolichyl phosphate => Dolichyl phosphate D-mannose. GDP-mannose + Dolichyl phosphate <=> GDP + Dolichyl phosphate D-mannose (R01009, EC 2.4.1.83). Catalysed by dolichol-phosphate mannosyltransferase: CONPUDRAFT_114447; dolichol-phosphate mannosyltransferase subunit 3: CONPUDRAFT_93342.
Dolichyl diphosphate => Dolichyl phosphate. Dolichyl diphosphate + H2O <=> Dolichyl phosphate + Orthophosphate (R01004, EC 3.6.1.43). Catalysed by dolichyldiphosphatase: CONPUDRAFT_131987.

[Interactions and regulation (reference wiring, genes placed by orthology)]
Key: -> activation, -| inhibition, => induced expression, =| repressed expression, --- binding, -+- dissociation, ..> indirect effect, -/- lost interaction, ... state change.
CONPUDRAFT_96550 [MAN1B] is linked to CONPUDRAFT_107202 [MAN1A_C] group (CONPUDRAFT_107202 [MAN1A_C], CONPUDRAFT_109018 [MAN1A_C], CONPUDRAFT_138678 [MAN1A_C], CONPUDRAFT_140388 [MAN1A_C], CONPUDRAFT_82369 [MAN1A_C]) (relation type not given)

This pathway is N-Glycan biosynthesis - Coniophora puteana.
KEGG pathway cput00510
Class: Metabolism > Glycan biosynthesis and metabolism

[Modules complete in this genome]
N-glycosylation by oligosaccharyltransferase (M00072)
N-glycan precursor trimming (M00073)
